B cell receptor signaling pathway - Pongo pygmaeus (Bornean orangutan)
KEGG pathway ppyg04662
Organism: Pongo pygmaeus (Bornean orangutan) (Eukaryotes > Animals > Mammals > Primates)
Derived from the reference map by orthology, which does not show that the pathway is active here.
Class: Organismal Systems > Immune system

B cells are an important component of adaptive immunity. They produce and secrete millions of different antibody molecules, each of which recognizes a different (foreign) antigen. The B cell receptor (BCR) is an integral membrane protein complex that is composed of two immunoglobulin (Ig) heavy chains, two Ig light chains and two heterodimers of Ig-alpha and Ig-beta. After BCR ligation by antigen, three main protein tyrosine kinases (PTKs) -the SRC-family kinase LYN, SYK and the TEC-family kinase BTK- are activated. Phosphatidylinositol 3-kinase (PI3K) and phospholipase C-gamma 2 (PLC-gamma 2) are important downstream effectors of BCR signalling. This signalling ultimately results in the expression of immediate early genes that further activate the expression of other genes involved in B cell proliferation, differentiation and Ig production as well as other processes.

## Interactions and regulation (reference wiring, genes placed by orthology)
LYN phosphorylates CD79A, CD79B, BTK, SYK and CD19.
LYN activates DAPP1 by phosphorylation.
SYK phosphorylates BLNK and PLCG2.
SYK activates PIK3AP1 by phosphorylation.
BLNK binds BTK and GRB2.
BTK phosphorylates PLCG2.
PLCG2 binds BLNK.
PLCG2 is linked to RASGRP3 and PRKCB via Diacylglycerol.
PLCG2 activates D-myo-Inositol 1,4,5-trisphosphate.
PRKCB activates CARD11 by phosphorylation.
RASGRP3 activates HRAS/KRAS/NRAS.
HRAS/KRAS/NRAS acts indirectly on FOS/JUN.
HRAS/KRAS/NRAS activates RAF1.
RAF1 activates MAP2K1/MAP2K2 by phosphorylation.
MAP2K1/MAP2K2 activates MAPK3/MAPK1 by phosphorylation.
MAPK3/MAPK1 activates FOS/JUN by phosphorylation.
GRB2 binds SOS2/SOS1.
SOS2/SOS1 activates RASGRP3.
PIK3AP1 binds PIK3CD group (PIK3CD, PIK3CB, PIK3CA, PIK3R2, PIK3R1, PIK3R3).
PIK3CD group is linked to AKT1/AKT2/AKT3 via Phosphatidylinositol-3,4,5-trisphosphate.
AKT1/AKT2/AKT3 inhibits GSK3B by phosphorylation.
AKT1/AKT2/AKT3 phosphorylates the complex of IKBKB + IKBKG + CHUK.
DAPP1 activates RAC1 group (RAC1, RAC2, RAC3, 129024652 [RAC1]).
CD19 activates PIK3CD group and VAV1/VAV3/VAV2.
PTPN6 binds LILRA2 group (LILRA2, LILRB1, LILRA1, LILRB4, LILRA4, LILRA5, LILRB5, 129020024 [LILR], 129020029 [LILR], 129021111 [LILR], 129021229 [LILR], 134738881 [LILR]), CD22 and CD72.
PTPN6 inhibits BTK and SYK by dephosphorylation.
BLK activates PLCG2 by phosphorylation.
VAV1/VAV3/VAV2 binds BLNK.
VAV1/VAV3/VAV2 activates RAC1 group.
Calcium cation activates PPP3CA group (PPP3CA, PPP3CC, PPP3CB, PPP3R1, PPP3R2).
PPP3CA group dephosphorylates NFATC2/NFATC1/NFATC3.
INPP5D/INPPL1 binds FCGR2B.
INPP5D/INPPL1 inhibits Phosphatidylinositol-3,4,5-trisphosphate by dephosphorylation.
The complex of MALT1 + BCL10 + CARD11 activates IKBKG by ubiquitination.
IKBKB phosphorylates NFKBIB/NFKBIA/NFKBIE.
NFKBIB/NFKBIA/NFKBIE dissociates from NFKB1/RELA.

## Genes
PIK3CD (129008277): (RefSeq) phosphatidylinositol 4,5-bisphosphate 3-kinase catalytic subunit delta isoform isoform X1 [K00922; EC 2.7.1.153]
PIK3CB (129033450): (RefSeq) phosphatidylinositol 4,5-bisphosphate 3-kinase catalytic subunit beta isoform isoform X1 [K00922; EC 2.7.1.153]
PIK3CA (129034089): (RefSeq) phosphatidylinositol 4,5-bisphosphate 3-kinase catalytic subunit alpha isoform [K00922; EC 2.7.1.153]
NFKB1 (129034831): nuclear factor NF-kappa-B p105 subunit [K02580]
NFKBIB (129019639): NF-kappa-B inhibitor beta [K02581]
PIK3R2 (129020276): phosphoinositide-3-kinase regulatory subunit alpha/beta/delta [K02649]
PIK3R1 (129036613): phosphoinositide-3-kinase regulatory subunit alpha/beta/delta [K02649]
PIK3R3 (129037454): phosphoinositide-3-kinase regulatory subunit alpha/beta/delta [K02649]
HRAS (129007179): GTPase HRas [K02833]
GSK3B (129033779): (RefSeq) glycogen synthase kinase-3 beta isoform X1 [K03083; EC 2.7.11.26]
INPP5D (129031359): (RefSeq) phosphatidylinositol 3,4,5-trisphosphate 5-phosphatase 1 isoform X1 [K03084; EC 3.1.3.86]
SOS2 (129012193): son of sevenless [K03099]
SOS1 (129030297): son of sevenless [K03099]
PPP3CA (129034686): (RefSeq) protein phosphatase 3 catalytic subunit alpha isoform X1 [K04348; EC 3.1.3.16]
PPP3CC (129042332): (RefSeq) serine/threonine-protein phosphatase 2B catalytic subunit gamma isoform isoform X1 [K04348; EC 3.1.3.16]
PPP3CB (129045259): (RefSeq) serine/threonine-protein phosphatase 2B catalytic subunit beta isoform isoform X1 [K04348; EC 3.1.3.16]
GRB2 (129016725): growth factor receptor-bound protein 2 [K04364]
RAF1 (129032695): (RefSeq) RAF proto-oncogene serine/threonine-protein kinase isoform X1 [K04366; EC 2.7.11.1]
MAP2K1 (129014430): (RefSeq) dual specificity mitogen-activated protein kinase kinase 1 [K04368; EC 2.7.12.2]
MAP2K2 (129020439): (RefSeq) dual specificity mitogen-activated protein kinase kinase 2 [K04369; EC 2.7.12.2]
MAPK3 (129015849): (RefSeq) mitogen-activated protein kinase 3 [K04371; EC 2.7.11.24]
MAPK1 (129022833): (RefSeq) mitogen-activated protein kinase 1 [K04371; EC 2.7.11.24]
FOS (129012966): proto-oncogene protein c-fos [K04379]
129024652: Ras-related C3 botulinum toxin substrate 1 [K04392]
RAC1 (129041044): Ras-related C3 botulinum toxin substrate 1 [K04392]
NFATC1 (129018951): nuclear factor of activated T-cells, cytoplasmic 1 [K04446]
JUN (129036837): transcription factor AP-1 [K04448]
AKT1 (129012311): (RefSeq) RAC-alpha serine/threonine-protein kinase isoform X1 [K04456; EC 2.7.11.1]
AKT2 (129019700): (RefSeq) RAC-beta serine/threonine-protein kinase isoform X1 [K04456; EC 2.7.11.1]
AKT3 (129043915): (RefSeq) RAC-gamma serine/threonine-protein kinase isoform X1 [K04456; EC 2.7.11.1]
CHUK (129006790): (RefSeq) inhibitor of nuclear factor kappa-B kinase subunit alpha isoform X1 [K04467; EC 2.7.11.10]
NFKBIA (129013001): NF-kappa-B inhibitor alpha [K04734]
RELA (129008417): transcription factor p65 [K04735]
PTPN6 (129010364): (RefSeq) tyrosine-protein phosphatase non-receptor type 6 isoform X1 [K05697; EC 3.1.3.48]
VAV1 (129020792): guanine nucleotide exchange factor VAV [K05730]
VAV3 (129040392): guanine nucleotide exchange factor VAV [K05730]
VAV2 (129043434): guanine nucleotide exchange factor VAV [K05730]
LYN (129042316): (RefSeq) tyrosine-protein kinase Lyn isoform X1 [K05854; EC 2.7.10.2]
SYK (129043982): (RefSeq) tyrosine-protein kinase SYK isoform X1 [K05855; EC 2.7.10.2]
PLCG2 (129015232): (RefSeq) 1-phosphatidylinositol 4,5-bisphosphate phosphodiesterase gamma-2 isoform X1 [K05859; EC 3.1.4.11]
NFKBIE (129037891): NF-kappa-B inhibitor epsilon [K05872]
PPP3R1 (129026779): (RefSeq) calcineurin subunit B type 1 [K06268]
PPP3R2 (129044302): (RefSeq) calcineurin subunit B type 2 [K06268]
CD19 (129015824): B-lymphocyte antigen CD19 [K06465]
CD22 (129019502): (RefSeq) B-cell receptor CD22 isoform X1 [K06467]
CD72 (129043617): (RefSeq) B-cell differentiation antigen CD72 isoform X1 [K06504]
CD79A (129019886): CD79A antigen [K06506]
CD79B (129017956): CD79B antigen [K06507]
CD81 (129007539): CD81 antigen [K06508]
LILRA2 (129020020): leukocyte immunoglobulin-like receptor [K06512]
LILRB1 (129020021): leukocyte immunoglobulin-like receptor [K06512]
LILRA1 (129020022): leukocyte immunoglobulin-like receptor [K06512]
LILRB4 (129020023): leukocyte immunoglobulin-like receptor [K06512]
129020024: leukocyte immunoglobulin-like receptor [K06512]
129020029: leukocyte immunoglobulin-like receptor [K06512]
129021111: leukocyte immunoglobulin-like receptor [K06512]
129021229: leukocyte immunoglobulin-like receptor [K06512]
LILRA4 (129021230): leukocyte immunoglobulin-like receptor [K06512]
LILRA5 (129021231): leukocyte immunoglobulin-like receptor [K06512]
LILRB5 (129021234): leukocyte immunoglobulin-like receptor [K06512]
134738881: leukocyte immunoglobulin-like receptor [K06512]
IKBKB (129043119): (RefSeq) inhibitor of nuclear factor kappa-B kinase subunit beta isoform X2 [K07209; EC 2.7.11.10]
IKBKG (129023798): inhibitor of nuclear factor kappa-B kinase subunit gamma [K07210]
CARD11 (129040271): caspase recruitment domain-containing protein 11 [K07367]
BCL10 (129031538): B-cell CLL/lymphoma 10 [K07368]
MALT1 (129018734): (RefSeq) mucosa-associated lymphoid tissue lymphoma translocation protein 1 isoform X3 [K07369; EC 3.4.22.-]
BTK (129024908): (RefSeq) tyrosine-protein kinase BTK [K07370; EC 2.7.10.2]
BLNK (129006424): B-cell linker protein [K07371]
KRAS (129009714): GTPase KRas [K07827]
NRAS (129019833): GTPase NRas [K07828]
RAC2 (129023033): Ras-related C3 botulinum toxin substrate 2 [K07860]
RAC3 (129017182): Ras-related C3 botulinum toxin substrate 3 [K07861]
BLK (129042922): (RefSeq) tyrosine-protein kinase Blk isoform X1 [K08890; EC 2.7.10.2]
DAPP1 (129034942): dual adapter for phosphotyrosine and 3-phosphotyrosine and 3-phosphoinositide [K12229]
PIK3AP1 (129044888): phosphoinositide 3-kinase adapter protein 1 [K12230]
RASGRP3 (129030190): RAS guanyl-releasing protein 3 [K12362]
FCGR2B (129036201): low affinity immunoglobulin gamma Fc receptor II-b [K12560]
INPPL1 (129007864): (RefSeq) phosphatidylinositol 3,4,5-trisphosphate 5-phosphatase 2 isoform X2 [K15909; EC 3.1.3.86]
NFATC2 (129021828): nuclear factor of activated T-cells, cytoplasmic 2 [K17332]
NFATC3 (129015662): nuclear factor of activated T-cells, cytoplasmic 3 [K17333]
PRKCB (129015694): (RefSeq) protein kinase C beta type isoform X1 [K19662; EC 2.7.11.13]
IFITM1 (129007168): (RefSeq) interferon-induced transmembrane protein 1 [K19831]
